Organism: Manihot esculenta
Source: MapMan bin assignment (MapMan store resource 540)

Genes assigned to this bin (2):
- LOC110617617 (cytochrome c-type biogenesis protein CcmE homolog, mitochondrial)
- manes.14g001100

MapMan bin: Cellular respiration > oxidative phosphorylation > cytochrome c > CCM cytochrome c maturation system (system I) > heme chaperone (CcmE)
Identifier: 2.4.4.2.2
Parent bin: Cellular respiration > oxidative phosphorylation > cytochrome c > CCM cytochrome c maturation system (system I)
